A KEGG organism pathway
Organism: Deinococcus puniceus (Prokaryotes > Bacteria > Deinococcota > Deinococcus)
Genes are placed on KEGG's reference pathway by orthology. The organism may not use every step.

## Reactions
* trans-Cinnamate => cis-3-(3-Carboxyethenyl)-3,5-cyclohexadiene-1,2-diol. trans-Cinnamate + Oxygen + NADH + H+ <=> cis-3-(3-Carboxyethenyl)-3,5-cyclohexadiene-1,2-diol + NAD+ (R06783, EC 1.14.12.19). Catalysed by 3-phenylpropionate/trans-cinnamate dioxygenase ferredoxin component: SU48_11975.
* 2-(1,2-Epoxy-1,2-dihydrophenyl)acetyl-CoA <=> 2-Oxepin-2(3H)-ylideneacetyl-CoA (R09837, EC 5.3.3.18). Catalysed by 2-(1,2-epoxy-1,2-dihydrophenyl)acetyl-CoA isomerase: SU48_02710.
* 3-Oxo-5,6-dehydrosuberyl-CoA => 5-Carboxy-2-pentenoyl-CoA. 3-Oxo-5,6-dehydrosuberyl-CoA + CoA <=> 5-Carboxy-2-pentenoyl-CoA + Acetyl-CoA (R09839, EC 2.3.1.223). Catalysed by 2-(1,2-epoxy-1,2-dihydrophenyl)acetyl-CoA isomerase: SU48_02710.
* (3S)-3-Hydroxyadipyl-CoA => 3-Oxoadipyl-CoA. (3S)-3-Hydroxyadipyl-CoA + NAD+ <=> 3-Oxoadipyl-CoA + NADH + H+ (R06941, EC 1.1.1.157). Catalysed by 3-hydroxybutyryl-CoA dehydrogenase: SU48_10235.
* Phenylpropanoate => cis-3-(Carboxy-ethyl)-3,5-cyclo-hexadiene-1,2-diol. Phenylpropanoate + Oxygen + NADH + H+ <=> cis-3-(Carboxy-ethyl)-3,5-cyclo-hexadiene-1,2-diol + NAD+ (R06782, EC 1.14.12.19). Catalysed by 3-phenylpropionate/trans-cinnamate dioxygenase ferredoxin component: SU48_11975.
* Phenylacetyl-CoA => Phenylacetic acid. Phenylacetyl-CoA + H2O <=> Phenylacetic acid + CoA (R09840, EC 3.1.2.-). Catalysed by acyl-CoA thioesterase: SU48_10640.
* Phenylpyruvate <=> L-Phenylalanine. L-Phenylalanine + 2-Oxoglutarate <=> Phenylpyruvate + L-Glutamate (R00694, EC 2.6.1.1, 2.6.1.9). Catalysed by aspartate aminotransferase: SU48_06850; histidinol-phosphate aminotransferase: SU48_01035.
* 2-Phenylacetamide => Phenylacetic acid. 2-Phenylacetamide + H2O <=> Phenylacetic acid + Ammonia (R02540, EC 3.5.1.4). Catalysed by amidase: SU48_06405.

The pathway described above: Phenylalanine metabolism - Deinococcus puniceus
KEGG pathway dpu00360
Class: Metabolism > Amino acid metabolism
